One subsystem of modelc (27410/27410-2020-group-project-group-7_vibrio-natriegens), a genome-scale metabolic model of Vibrio natriegens NBRC 15636 = ATCC 14048 = DSM 759: 14 reactions and 2 genes.
The model file names no subsystems; reactions are grouped by the subsystem or pathway that their identifiers have in BiGG, VMH, KEGG or MetaCyc, so a group may be only a fragment of its pathway.

1. DPHAPC100
   Coenzyme A + C10:0-Medium-chain length Polyhydroxyalkanoate. → (R)-Hydroxydecanoyl-CoA + Medium-chain length Polyhydroxyalkanoate growing.  (cytosol)
   Genes: WP_020333499.1

2. PHAPC100
   (R)-Hydroxydecanoyl-CoA + Medium-chain length Polyhydroxyalkanoate growing. → Coenzyme A + C10:0-Medium-chain length Polyhydroxyalkanoate.  (cytosol)
   Genes: WP_014233788.1

3. PHAPC120
   (R)-3-Hydroxydodecanoyl-CoA + Medium-chain length Polyhydroxyalkanoate growing. → Coenzyme A + C12:0-Medium-chain length Polyhydroxyalkanoate.  (cytosol)
   Genes: WP_014233788.1

4. DPHAPC120
   Coenzyme A + C12:0-Medium-chain length Polyhydroxyalkanoate. → (R)-3-Hydroxydodecanoyl-CoA + Medium-chain length Polyhydroxyalkanoate growing.  (cytosol)
   Genes: WP_020333499.1

5. PHAPC121
   (R)-Hydroxydodecanoyl-5-en-CoA + Medium-chain length Polyhydroxyalkanoate growing. → Coenzyme A + C12:1-Medium-chain length Polyhydroxyalkanoate.  (cytosol)
   Genes: WP_014233788.1

6. DPHAPC121
   Coenzyme A + C12:1-Medium-chain length Polyhydroxyalkanoate. → (R)-Hydroxydodecanoyl-5-en-CoA + Medium-chain length Polyhydroxyalkanoate growing.  (cytosol)
   Genes: WP_020333499.1

7. PHAPC140
   (R)-3-hydroxytetradecanoyl-coa + Medium-chain length Polyhydroxyalkanoate growing. → Coenzyme A + C14:0-Medium-chain length Polyhydroxyalkanoate.  (cytosol)
   Genes: WP_014233788.1

8. DPHAPC140
   Coenzyme A + C14:0-Medium-chain length Polyhydroxyalkanoate. → (R)-3-hydroxytetradecanoyl-coa + Medium-chain length Polyhydroxyalkanoate growing.  (cytosol)
   Genes: WP_020333499.1

9. PHAPC141
   (R)-3-hydroxy-cis-myristol-7-eoyl-CoA + Medium-chain length Polyhydroxyalkanoate growing. → Coenzyme A + C14:1-Medium-chain length Polyhydroxyalkanoate.  (cytosol)
   Genes: WP_014233788.1

10. DPHAPC141
   Coenzyme A + C14:1-Medium-chain length Polyhydroxyalkanoate. → (R)-3-hydroxy-cis-myristol-7-eoyl-CoA + Medium-chain length Polyhydroxyalkanoate growing.  (cytosol)
   Genes: WP_020333499.1

11. PHAPC60
   (R)-Hydroxyhexanoyl-CoA + Medium-chain length Polyhydroxyalkanoate growing. → Coenzyme A + C6:0-Medium-chain length Polyhydroxyalkanoate  (cytosol)
   Genes: WP_014233788.1

12. DPHAPC60
   Coenzyme A + C6:0-Medium-chain length Polyhydroxyalkanoate → (R)-Hydroxyhexanoyl-CoA + Medium-chain length Polyhydroxyalkanoate growing.  (cytosol)
   Genes: WP_020333499.1

13. PHAPC80
   (R)-Hydroxyoctanoyl-CoA + Medium-chain length Polyhydroxyalkanoate growing. → Coenzyme A + C8:0-Medium-chain length Polyhydroxyalkanoate.  (cytosol)
   Genes: WP_014233788.1

14. DPHAPC80
   Coenzyme A + C8:0-Medium-chain length Polyhydroxyalkanoate. → (R)-Hydroxyoctanoyl-CoA + Medium-chain length Polyhydroxyalkanoate growing.  (cytosol)
   Genes: WP_020333499.1

Genes: WP_020333499.1, WP_014233788.1

Subsystem: PHAs Metabolism